Benzoate degradation - Paenibacillus macerans
KEGG pathway pmae00362
Organism: Paenibacillus macerans (Prokaryotes > Bacteria > Bacilli > Paenibacillus)
Derived from the reference map by orthology, which does not show that the pathway is active here.
Only part of this genome's gene assignments is listed here.
Class: Metabolism > Xenobiotics biodegradation and metabolism

Reactions:
  Acetoacetyl-CoA => Acetyl-CoA. 2 Acetyl-CoA <=> CoA + Acetoacetyl-CoA (R00238, EC 2.3.1.9). Catalysed by acetyl-CoA C-acetyltransferase: LMZ02_11975, LMZ02_26900.
